Glycolysis / Gluconeogenesis - Lemur catta (Ring-tailed lemur)
KEGG pathway lcat00010
Organism: Lemur catta (Ring-tailed lemur) (Eukaryotes > Animals > Mammals > Primates)
Genes are placed on KEGG's reference pathway by orthology. The organism may not use every step.
Class: Metabolism > Carbohydrate metabolism

Glycolysis (Embden-Meyerhof pathway), glucose => pyruvate (module M00001, complete in this genome)
Step 1: alpha-D-Glucose => alpha-D-Glucose 6-phosphate. ATP + alpha-D-Glucose <=> ADP + alpha-D-Glucose 6-phosphate (R01786, EC 2.7.1.1, 2.7.1.2). Catalysed by hexokinase: HK3 (123623473), HK2 (123637096), HKDC1 (123650431), HK1 (123650433); glucokinase: GCK (123647605). Alternatively: alpha-D-Glucose + ADP <=> alpha-D-Glucose 6-phosphate + AMP (R09085, EC 2.7.1.147). Catalysed by ADP-dependent glucokinase: ADPGK (123624007).
Step 2: alpha-D-Glucose 6-phosphate <=> D-Fructose 6-phosphate (R13199, EC 5.3.1.9). Catalysed by glucose-6-phosphate isomerase: GPI (123624514).
Step 3: D-Fructose 6-phosphate => D-Fructose 1,6-bisphosphate. ATP + D-Fructose 6-phosphate <=> ADP + D-Fructose 1,6-bisphosphate (R00756, EC 2.7.1.11). Catalysed by 6-phosphofructokinase 1: PFKP (123623555), PFKL (123630802), PFKM (123640461).
Step 4: D-Fructose 1,6-bisphosphate <=> Glycerone phosphate + D-Glyceraldehyde 3-phosphate (R01068, EC 4.1.2.13). Catalysed by fructose-bisphosphate aldolase, class I: ALDOC (123620278), ALDOA (123632772), ALDOB (123645823).
Step 5: Glycerone phosphate <=> D-Glyceraldehyde 3-phosphate. D-Glyceraldehyde 3-phosphate <=> Glycerone phosphate (R01015, EC 5.3.1.1). Catalysed by triosephosphate isomerase (TIM): TPI1 (123640097).
Step 6: D-Glyceraldehyde 3-phosphate <=> 3-Phospho-D-glyceroyl phosphate. D-Glyceraldehyde 3-phosphate + Orthophosphate + NAD+ <=> 3-Phospho-D-glyceroyl phosphate + NADH + H+ (R01061, EC 1.2.1.12). Catalysed by glyceraldehyde 3-phosphate dehydrogenase (phosphorylating): 123621917, 123632981, 123634957, 123635301, 123639475, GAPDH (123640124), 123645810; glyceraldehyde-3-phosphate dehydrogenase (phosphorylating), spermatogenic: GAPDHS (123624474).
Step 7: 3-Phospho-D-glyceroyl phosphate <=> 3-Phospho-D-glycerate. ATP + 3-Phospho-D-glycerate <=> ADP + 3-Phospho-D-glyceroyl phosphate (R01512, EC 2.7.2.3). Catalysed by phosphoglycerate kinase: PGK2 (123632931).
Step 8: 3-Phospho-D-glycerate <=> 2-Phospho-D-glycerate. 2-Phospho-D-glycerate <=> 3-Phospho-D-glycerate (R01518, EC 5.4.2.11). Catalysed by 2,3-bisphosphoglycerate-dependent phosphoglycerate mutase: PGAM2 (123647369), PGAM1 (123650178); bisphosphoglycerate/phosphoglycerate mutase: BPGM (123647165).
Step 9: 2-Phospho-D-glycerate <=> Phosphoenolpyruvate. 2-Phospho-D-glycerate <=> Phosphoenolpyruvate + H2O (R00658, EC 4.2.1.11). Catalysed by enolase 1/2/3: ENO3 (123621242), 123628365, ENO1 (123634518), ENO2 (123640095); enolase 4: ENO4 (123650323).
Step 10: Phosphoenolpyruvate => Pyruvate. ATP + Pyruvate <=> ADP + Phosphoenolpyruvate (R00200, EC 2.7.1.40). Catalysed by pyruvate kinase: PKM (123623785); pyruvate kinase isozymes R/L: PKLR (123634068).

Gluconeogenesis, oxaloacetate => fructose-6P (module M00003, complete in this genome)
Step 1: Oxaloacetate => Phosphoenolpyruvate. GTP + Oxaloacetate <=> GDP + Phosphoenolpyruvate + CO2 (R00431, EC 4.1.1.32). Catalysed by phosphoenolpyruvate carboxykinase (GTP): PCK1 (123622288), PCK2 (123650946). Alternatively: ITP + Oxaloacetate <=> IDP + Phosphoenolpyruvate + CO2 (R00726, EC 4.1.1.32). Catalysed by phosphoenolpyruvate carboxykinase (GTP): PCK1, PCK2.
Step 2: Phosphoenolpyruvate <=> 2-Phospho-D-glycerate. Reaction R00658 (ENO3, 123628365, ENO1, ENO2, ENO4), as in step 9 of module M00001.
Step 3: 2-Phospho-D-glycerate <=> 3-Phospho-D-glycerate. Reaction R01518 (PGAM2, PGAM1, BPGM), as in step 8 of module M00001.
Step 4: 3-Phospho-D-glycerate <=> 3-Phospho-D-glyceroyl phosphate. Reaction R01512 (PGK2), as in step 7 of module M00001.
Step 5: 3-Phospho-D-glyceroyl phosphate <=> D-Glyceraldehyde 3-phosphate. Reaction R01061 (123621917, 123632981, 123634957, 123635301, 123639475, GAPDH, 123645810, GAPDHS), as in step 6 of module M00001.
Step 6: D-Glyceraldehyde 3-phosphate <=> Glycerone phosphate. Reaction R01015 (TPI1), as in step 5 of module M00001.
Step 7: Glycerone phosphate + D-Glyceraldehyde 3-phosphate <=> D-Fructose 1,6-bisphosphate. Reaction R01068 (ALDOC, ALDOA, ALDOB), as in step 4 of module M00001.
Step 8: D-Fructose 1,6-bisphosphate => D-Fructose 6-phosphate. D-Fructose 1,6-bisphosphate + H2O <=> D-Fructose 6-phosphate + Orthophosphate (R00762, EC 3.1.3.11). Catalysed by fructose-1,6-bisphosphatase I: FBP1 (123645756), FBP2 (123645757).

Pyruvate oxidation, pyruvate => acetyl-CoA (module M00307, complete in this genome)
Step 1: Pyruvate + Thiamin diphosphate => 2-(alpha-Hydroxyethyl)thiamine diphosphate. Pyruvate + Thiamin diphosphate <=> 2-(alpha-Hydroxyethyl)thiamine diphosphate + CO2 (R00014, EC 1.2.4.1). Catalysed by pyruvate dehydrogenase E1 component subunit alpha: PDHA2 (123627225); pyruvate dehydrogenase E1 component subunit beta: PDHB (123623528).
Step 2: 2-(alpha-Hydroxyethyl)thiamine diphosphate + Enzyme N6-(lipoyl)lysine <=> [Dihydrolipoyllysine-residue acetyltransferase] S-acetyldihydrolipoyllysine + Thiamin diphosphate (R03270, EC 1.2.4.1). Catalysed by pyruvate dehydrogenase E1 component subunit alpha: PDHA2; pyruvate dehydrogenase E1 component subunit beta: PDHB.
Step 3: [Dihydrolipoyllysine-residue acetyltransferase] S-acetyldihydrolipoyllysine <=> Acetyl-CoA + Enzyme N6-(dihydrolipoyl)lysine. Acetyl-CoA + Enzyme N6-(dihydrolipoyl)lysine <=> CoA + [Dihydrolipoyllysine-residue acetyltransferase] S-acetyldihydrolipoyllysine (R02569, EC 2.3.1.12). Catalysed by pyruvate dehydrogenase E2 component (dihydrolipoyllysine-residue acetyltransferase): DLAT (123641695).
* Alternative to steps 1-3: Pyruvate => Acetyl-CoA. Pyruvate + CoA + NAD+ <=> Acetyl-CoA + CO2 + NADH + H+ (R00209, EC 1.2.1.104). Catalysed by pyruvate dehydrogenase E1 component subunit alpha: PDHA2; pyruvate dehydrogenase E1 component subunit beta: PDHB; dihydrolipoyl dehydrogenase: DLD (123647713); pyruvate dehydrogenase E2 component (dihydrolipoyllysine-residue acetyltransferase): DLAT.
Step 4: Enzyme N6-(dihydrolipoyl)lysine <=> Enzyme N6-(lipoyl)lysine. Enzyme N6-(dihydrolipoyl)lysine + NAD+ <=> Enzyme N6-(lipoyl)lysine + NADH + H+ (R07618, EC 1.8.1.4). Catalysed by dihydrolipoyl dehydrogenase: DLD.

Further reactions
* alpha-D-Glucose <=> beta-D-Glucose (R01602, EC 5.1.3.3). Catalysed by aldose 1-epimerase: GALM (123636816).
* beta-D-Glucose => beta-D-Glucose 6-phosphate. ATP + beta-D-Glucose <=> ADP + beta-D-Glucose 6-phosphate (R01600, EC 2.7.1.1, 2.7.1.2). Catalysed by hexokinase: HK3, HK2, HKDC1, HK1; glucokinase: GCK.
* beta-D-Glucose <=> beta-D-Glucose 6-phosphate. beta-D-Glucose + ADP <=> beta-D-Glucose 6-phosphate + AMP (R09086, EC 2.7.1.147). Catalysed by ADP-dependent glucokinase: ADPGK.
* alpha-D-Glucose 6-phosphate => alpha-D-Glucose. alpha-D-Glucose 6-phosphate + H2O <=> alpha-D-Glucose + Orthophosphate (R01788, EC 3.1.3.9). Catalysed by glucose-6-phosphatase: G6PC1 (123620984), G6PC3 (123621018), G6PC2 (123643602).
* alpha-D-Glucose 6-phosphate <=> beta-D-Glucose 6-phosphate (R02739, EC 5.3.1.9). Catalysed by glucose-6-phosphate isomerase: GPI.
* alpha-D-Glucose 6-phosphate <=> beta-D-Fructose 6-phosphate (R02740, EC 5.3.1.9). Catalysed by glucose-6-phosphate isomerase: GPI.
* 3-Phospho-D-glyceroyl phosphate <=> 2,3-Bisphospho-D-glycerate (R01662, EC 5.4.2.4). Catalysed by bisphosphoglycerate/phosphoglycerate mutase: BPGM.
* 2,3-Bisphospho-D-glycerate <=> 3-Phospho-D-glycerate. 2,3-Bisphospho-D-glycerate + Protein histidine <=> 3-Phospho-D-glycerate + Protein N(tau)-phospho-L-histidine (R01516, EC 5.4.2.11). Catalysed by bisphosphoglycerate/phosphoglycerate mutase: BPGM.
* 2,3-Bisphospho-D-glycerate => 2-Phospho-D-glycerate. 2,3-Bisphospho-D-glycerate + H2O <=> 2-Phospho-D-glycerate + Orthophosphate (R09532, EC 3.1.3.80). Catalysed by multiple inositol-polyphosphate phosphatase / 2,3-bisphosphoglycerate 3-phosphatase: MINPP1 (123649767).
* Acetate => Acetyl-CoA. ATP + Acetate + CoA <=> AMP + Diphosphate + Acetyl-CoA (R00235, EC 6.2.1.1). Catalysed by acetyl-CoA synthetase: ACSS2 (123622410), ACSS1 (123622585).
* Acetaldehyde <=> Acetate. Acetaldehyde + NAD+ + H2O <=> Acetate + NADH + H+ (R00710, EC 1.2.1.3). Catalysed by aldehyde dehydrogenase (NAD+): ALDH2 (123626041), ALDH1B1 (123645957), ALDH3A2 (123650578); aldehyde dehydrogenase family 9 member A1: ALDH9A1 (123634927); aldehyde dehydrogenase family 7 member A1: ALDH7A1 (123648287).
* Acetaldehyde <=> Acetate. Acetaldehyde + NADP+ + H2O <=> Acetate + NADPH + H+ (R00711, EC 1.2.1.5). Catalysed by aldehyde dehydrogenase (NAD(P)+): ALDH3B1 (123642824), 123642827, ALDH3A1 (123650577).
* (S)-Lactate <=> Pyruvate. (S)-Lactate + NAD+ <=> Pyruvate + NADH + H+ (R00703, EC 1.1.1.27). Catalysed by L-lactate dehydrogenase: LDHAL6B (123633405), 123634679, 123639863, LDHB (123639940), 123642083, LDHA (123642507), LDHC (123642508).
* Ethanol <=> Acetaldehyde. Ethanol + NADP+ <=> Acetaldehyde + NADPH + H+ (R00746, EC 1.1.1.2). Catalysed by alcohol dehydrogenase (NADP+): AKR1A1 (123634201).
* Ethanol <=> Acetaldehyde. Ethanol + NAD+ <=> Acetaldehyde + NADH + H+ (R00754, EC 1.1.1.1). Catalysed by S-(hydroxymethyl)glutathione dehydrogenase / alcohol dehydrogenase: ADH5 (123627341); alcohol dehydrogenase 1/7: 123627348, 123627349, 123627350, 123627351, 123627353, ADH7 (123627354); alcohol dehydrogenase 4: 123627338, ADH4 (123627339).
* D-Glucose 1-phosphate <=> alpha-D-Glucose 6-phosphate (R00959, EC 5.4.2.2). Catalysed by phosphoglucomutase: PGM1 (123635567); phosphoglucomutase / phosphopentomutase: PGM2 (123637360).

Modules complete in this genome
* Glycolysis, core module involving three-carbon compounds (M00002)
* Gluconeogenesis, oxaloacetate => fructose-6P (M00003)
* Glycolysis (Embden-Meyerhof pathway), glucose => pyruvate (M00001)
* Pyruvate oxidation, pyruvate => acetyl-CoA (M00307)
